A KEGG organism pathway
Organism: Enterococcus durans (Prokaryotes > Bacteria > Bacilli > Enterococcus)
The steps and any description are KEGG's general ones. This genome's genes are matched to them by orthology.
Only part of this genome's gene assignments is listed here.

[Reaction sequence 1 (genes listed for only part of it)]
1) L-Glutamate => L-Glutamyl 5-phosphate. ATP + L-Glutamate <=> ADP + L-Glutamyl 5-phosphate (R00239, EC 2.7.2.11). Catalysed by glutamate 5-kinase: LIU_01995.
2) L-Glutamyl 5-phosphate => L-Glutamate 5-semialdehyde. Reaction R03313.
3) L-Glutamate 5-semialdehyde <=> (S)-1-Pyrroline-5-carboxylate. L-Glutamate 5-semialdehyde <=> (S)-1-Pyrroline-5-carboxylate + H2O (R03314). Non-enzymatic.
4) (S)-1-Pyrroline-5-carboxylate <=> L-Proline. L-Proline + NADP+ <=> (S)-1-Pyrroline-5-carboxylate + NADPH + H+ (R01251, EC 1.5.1.2). Catalysed by pyrroline-5-carboxylate reductase: LIU_02110.

[Further reactions]
(S)-1-Pyrroline-5-carboxylate <=> L-Proline. L-Proline + NAD+ <=> (S)-1-Pyrroline-5-carboxylate + NADH + H+ (R01248, EC 1.5.1.2). Catalysed by pyrroline-5-carboxylate reductase: LIU_02110.
4-Guanidinobutanamide => 4-Guanidinobutanoate. 4-Guanidinobutanamide + H2O <=> 4-Guanidinobutanoate + Ammonia (R03180, EC 3.5.1.4). Catalysed by amidase: LIU_08355.
N-Methylhydantoin <=> N-Carbamoylsarcosine. ATP + N-Methylhydantoin + 2 H2O <=> ADP + Orthophosphate + N-Carbamoylsarcosine (R03187, EC 3.5.2.14). Catalysed by N-methylhydantoinase A: LIU_00120.
L-1-Pyrroline-3-hydroxy-5-carboxylate => Hydroxyproline. Hydroxyproline + NAD+ <=> L-1-Pyrroline-3-hydroxy-5-carboxylate + NADH + H+ (R03291, EC 1.5.1.2). Catalysed by pyrroline-5-carboxylate reductase: LIU_02110.
L-1-Pyrroline-3-hydroxy-5-carboxylate => Hydroxyproline. Hydroxyproline + NADP+ <=> L-1-Pyrroline-3-hydroxy-5-carboxylate + NADPH + H+ (R03293, EC 1.5.1.2). Catalysed by pyrroline-5-carboxylate reductase: LIU_02110.
L-erythro-4-Hydroxyglutamate => (4R)-4-Hydroxy-2-oxoglutarate. D-Aspartate + (4R)-4-Hydroxy-2-oxoglutarate <=> Oxaloacetate + L-erythro-4-Hydroxyglutamate (R05053, EC 2.6.1.21). Catalysed by D-alanine transaminase: LIU_07270.

The pathway described above: Arginine and proline metabolism - Enterococcus durans
KEGG pathway edu00330
Class: Metabolism > Amino acid metabolism
